Organism: Asparagus officinalis
Source: MapMan bin assignment (PLAZA 5.0)

Genes assigned to this bin (18):
evm.TU.AsparagusV1_02.1673.V1.1 evm.TU.AsparagusV1_02.362.V1.1 evm.TU.AsparagusV1_03.1162.V1.1 evm.TU.AsparagusV1_05.2305.V1.1 evm.TU.AsparagusV1_05.2321.V1.1 evm.TU.AsparagusV1_06.118.V1.1 evm.TU.AsparagusV1_06.1712.V1.1 evm.TU.AsparagusV1_06.84.V1.1 evm.TU.AsparagusV1_07.2640.V1.1 evm.TU.AsparagusV1_07.3806.V1.1 evm.TU.AsparagusV1_07.431.V1.1 evm.TU.AsparagusV1_07.658.V1.1 evm.TU.AsparagusV1_08.2478.V1.1 evm.TU.AsparagusV1_08.2491.V1.1 evm.TU.AsparagusV1_08.2822.V1.1 evm.TU.AsparagusV1_09.1524.V1.1 evm.TU.AsparagusV1_10.573.V1.1 evm.TU.AsparagusV1_Unassigned.688.V1.1

MapMan bin: Solute transport > carrier-mediated transport > APC superfamily > potassium cation transporter (HAK/KUP/KT)
Identifier: 24.2.3.11
Parent bin: Solute transport > carrier-mediated transport > APC superfamily
